A KEGG organism pathway
Organism: Gracilinema caldarium (Prokaryotes > Bacteria > Spirochaetota > Gracilinema)
The steps and any description are KEGG's general ones. This genome's genes are matched to them by orthology.

Reactions
  Succinate + Quinone => Fumarate + Hydroquinone. Quinone + Succinate <=> Hydroquinone + Fumarate (R02164, EC 1.3.5.1). Catalysed by succinate dehydrogenase iron-sulfur subunit: Spica_0338.
  Ubiquinone + NADH + H+ => Ubiquinol + NAD+. Ubiquinone + NADH + H+ + 4 H+ <=> Ubiquinol + NAD+ + 4 H+ (R11945, EC 7.1.1.2). Catalysed by NADH-quinone oxidoreductase subunit E: Spica_2777; NADH-quinone oxidoreductase subunit F: Spica_2774.

Other genes on the map
  Spica_2583: NADH dehydrogenase [K03885; EC 1.6.5.9]
  Spica_2411: putative cache sensor protein [K08738]
  Spica_1503: V-type ATP synthase alpha chain [K02117; EC 7.1.2.2, 7.2.2.1]
  Spica_1816: V-type ATP synthase alpha chain [K02117; EC 7.1.2.2, 7.2.2.1]
  Spica_1502: V-type ATP synthase beta chain [K02118]
  Spica_1815: V-type ATP synthase beta chain [K02118]
  Spica_1501: V-type ATP synthase subunit D [K02120]
  Spica_1814: V-type ATP synthase subunit D [K02120]
  Spica_1817: hypothetical protein [K02121]
  Spica_1505: V-type ATP synthase subunit E [K02121]
  Spica_1500: V-type ATPase 116 kDa subunit [K02123]
  Spica_1820: V-type ATPase 116 kDa subunit [K02123]
  Spica_1499: V-type ATP synthase subunit K [K02124]
  Spica_1819: ATP synthase subunit c [K02124]
  Spica_2491: Inorganic diphosphatase [K15986; EC 3.6.1.1]
  Spica_2587: Polyphosphate kinase [K00937; EC 2.7.4.1]

Compounds on the reference map, across all species
H2O; ATP; NAD+; NADH; Oxygen; ADP; Orthophosphate; Diphosphate; Succinate; H+; Fumarate; Triphosphate

Name of this pathway: Oxidative phosphorylation - Gracilinema caldarium
KEGG pathway scd00190
Class: Metabolism > Energy metabolism
